EMBL GEMs Kocuria salsicia G1: Exchange and demand reactions
Organism: Kocuria salsicia G1
139 reactions.

Boundary reactions, extracellular space, both ways: D-Glucose; H2O; H+; 2-Phosphoglycolate; L-alanine-D-glutamate-meso-2,6-diaminoheptanedioate; L-Alanine; Chloride; L-alanine-D-glutamate-meso-2,6-diaminoheptanedioate-D-alanine; 5-Dehydro-D-gluconate; L-Arabinose; L Arabinitol; 4-Aminobutanoate; Acetoacetate; Acetaldehyde; Choline; Phosphate; Riboflavin; Acetyl-cystine-bimane; Ammonium; Adenine; 2-Oxoglutarate; L-Malate; D-Alanyl-D-alanine; L-Asparagine; L-Cysteine; D-Alanine; L-Glutamine; Glycine; L-Serine; L-Threonine; L-Arginine; Allantoin; Cys-Gly; Maltose; Maltotriose; Amylose (n=300 repeat units, alpha-1,4-glc); N-Acetyl-D-glucosamine(anhydrous)N-Acetylmuramic acid; Fe3+; L-Lysine; Ornithine; L-Aspartate; Arsenite; Arsenate; Potassium; L-Proline; Beta-Alanine; Bimane; Butanesulfonate; Butyrate (n-C4:0); Calcium; Catechol; Citrate; Magnesium; Mn2+; Co2+; Zinc; Succinate; CO2; L-Carnitine; Cu2+; O2; L-Glutamate; Cytidine; Decanoate (n-C10:0); Deoxycytidine; D-Lactate; D-Serine; Ethanolamine; D-Fructose 6-phosphate; Fe2+; Enterochelin; Fe-enterobactin; Folate; D-Fructose; Fumarate; D-Glucose 6-phosphate; D-Galactose; D-Glucosamine 6-phosphate; D-Gluconate; D Gluconate; D-Glucuronate; Glycerol 3-phosphate; D-Glyceraldehyde; Glycine betaine; Glycolate; Glycogen (n=1500 repeat units) (glc alpha 1,4/6 glc); Glycerol; Guanine; Hydrogen sulfide; Protoheme; Hexanesulfonate; L-Histidine; 4-Hydroxyphenylacetate; Hypoxanthine; Taurine; Isocitrate; L-Idonate; Myo-Inositol; Lactose; L-Lactate; D-Malate; Maltoheptaose; D-Mannose 6-phosphate; Two linked disacharide pentapeptide murein units (uncrosslinked, middle of chain); Two disacharide linked murein units, pentapeptide crosslinked tetrapeptide (A2pm->D-ala) (middle of chain); Two disacharide linked murein units, pentapeptide corsslinked tripeptide (A2pm->A2pm) (middle of chain); Three linked disacharide pentapeptide murein units (uncrosslinked, middle of chain); Three disacharide linked murein units (pentapeptide crosslinked tetrapeptide (A2pm->D-ala) tetrapeptide corsslinked tetrapeptide (A2pm->D-ala)) (middle of chain); L-Methionine; Undecaprenyl-diphospho-N-acetylmuramoyl-(N-acetylglucosamine)-L-ala-D-glu-meso-2,6-diaminopimeloyl-D-ala-D-ala; Undecaprenyl diphosphate; Methanesulfonate; Nitrite; Nitrate; Nitric oxide; Uridine; Undecaprenyl diphosphate galactose-rhamnose-mannose-abequose-acetyl; Octanoate (n-C8:0); Phenylacetic acid; (R)-Pantothenate; Propionate (n-C3:0); L-Prolinylglycine; Putrescine; Sulfate; Urate; Spermidine; Urea; D-Ribose; Salmochelin-S4-Fe-III; Salmochelin-S4; Shikimate; L-tartrate; Thymidine; Trehalose; Uracil; Xanthine.
Boundary reactions, cytosol, leaves the system: 4-Hydroxy-benzyl alcohol; (2R,4S)-2-methyl-2,3,3,4-tetrahydroxytetrahydrofuran; Siroheme.